Clusters of the STRING functional association network
Organism: Nicotiana tabacum
Each line gives the genes, then the name.

LOC107774410, LOC107802454, LOC107808628, LOC107821653, LOC107832736 -> Regulation of vegetative phase change, and Zinc finger protein 3-like
LOC107765158, LOC107776404, LOC107778247, LOC107792102, LOC107800390, LOC107821290, LOC107832692 -> Mixed, incl. Zinc finger C2HC domain-containing protein, and RNA-DNA hybrid ribonuclease activity
LOC107768782, LOC107778816, LOC107781807, LOC107826087, LOC107827143, LOC107828308, LOC107829624 -> Mixed, incl. Regulation of cell fate commitment, and Seed morphogenesis
LOC107779241, LOC107788139, LOC107794877, LOC107796758, LOC107809980, LOC107825442, LOC107831250 -> Mixed, incl. ERCC4 domain, and Ubiquitin system component CUE
LOC107770736, LOC107772311, LOC107794374, LOC107817558, LOC107819982 -> MEKHLA domain, and NPH3 family
LOC107760333, LOC107761503, LOC107761587, LOC107763035, LOC107767510, LOC107772934, LOC107773358, LOC107773653, LOC107774411, LOC107776110, LOC107776406, LOC107776777, LOC107776849, LOC107780258, LOC107780361, LOC107781458, LOC107781974, LOC107784339, LOC107786691, LOC107789517, LOC107790736, LOC107791519, LOC107794888, LOC107796328, LOC107799160, LOC107800531, LOC107801336, LOC107802547, LOC107805698, LOC107806791, LOC107806926, LOC107808884, LOC107809166, LOC107809167, LOC107809526, LOC107810532, LOC107811768, LOC107812306, LOC107813144, LOC107813952, LOC107815548, LOC107816562, LOC107817136, LOC107817689, LOC107817492, LOC107818708, LOC107819753, LOC107820750, LOC107823422, LOC107824531, LOC107824649, LOC107825174, LOC107829596, NtWRKY-9 -> Mixed, incl. Bet v I/Major latex protein, and Modified RING finger domain
LOC107760333, LOC107761587, LOC107767510, LOC107776110, LOC107776406, LOC107776777, LOC107781458, LOC107784339, LOC107786691, LOC107789517, LOC107791519, LOC107794888, LOC107796328, LOC107799160, LOC107800531, LOC107801336, LOC107802547, LOC107805698, LOC107806791, LOC107808884, LOC107809166, LOC107809167, LOC107809526, LOC107810532, LOC107812306, LOC107813144, LOC107813952, LOC107815548, LOC107816562, LOC107818708, LOC107819753, LOC107820750, LOC107823422, LOC107824531, LOC107824649, LOC107825174 -> Mostly uncharacterized, incl. Bet v I/Major latex protein, and Protein EMSY-LIKE, plant
LOC107760333, LOC107767510, LOC107776110, LOC107776406, LOC107776777, LOC107781458, LOC107784339, LOC107789517, LOC107794888, LOC107796328, LOC107799160, LOC107800531, LOC107801336, LOC107805698, LOC107806791, LOC107808884, LOC107809166, LOC107809526, LOC107810532, LOC107812306, LOC107813144, LOC107815548, LOC107816562, LOC107818708, LOC107819753, LOC107823422, LOC107824649, LOC107825174 -> Mixed, incl. Bet v I/Major latex protein, and Protein EMSY-LIKE, plant
LOC107760333, LOC107767510, LOC107776406, LOC107781458, LOC107784339, LOC107789517, LOC107794888, LOC107796328, LOC107799160, LOC107800531, LOC107801336, LOC107805698, LOC107806791, LOC107808884, LOC107809166, LOC107809526, LOC107810532, LOC107813144, LOC107816562, LOC107823422, LOC107824649, LOC107825174 -> Mixed, incl. Bet v I/Major latex protein, and Protein EMSY-LIKE, plant
LOC107767510, LOC107776406, LOC107781458, LOC107784339, LOC107796328, LOC107799160, LOC107805698, LOC107806791, LOC107808884, LOC107809166, LOC107809526, LOC107823422, LOC107825174 -> Mixed, incl. Protein of unknown function (DUF789), and QLQ
LOC107776406, LOC107796328, LOC107806791, LOC107809526, LOC107825174 -> Mixed, incl. QLQ, and Bet v I/Major latex protein
LOC107760333, LOC107789517, LOC107794888, LOC107801336, LOC107810532, LOC107813144, LOC107816562, LOC107824649 -> Mixed, incl. Protein EMSY-LIKE, plant, and Ceramidase activity
LOC107776110, LOC107776777, LOC107812306, LOC107815548, LOC107818708, LOC107819753 -> Fusaric acid resistance protein-like, and NT-type C2 domain
LOC107761587, LOC107786691, LOC107802547, LOC107809167, LOC107813952, LOC107820750 -> Mixed, incl. Embryo-specific ATS3, and Myosin-binding protein
LOC107761503, LOC107763035, LOC107772934, LOC107773358, LOC107773653, LOC107774411, LOC107776849, LOC107780258, LOC107780361, LOC107781974, LOC107790736, LOC107806926, LOC107811768, LOC107817136, LOC107817689, LOC107817492, LOC107829596, NtWRKY-9 -> Mixed, incl. Dof domain, zinc finger, and Adaptor protein Cbl, N-terminal domain superfamily
LOC107761503, LOC107772934, LOC107773358, LOC107773653, LOC107780258, LOC107780361, LOC107781974, LOC107790736, LOC107806926, LOC107811768, LOC107817492, LOC107829596, NtWRKY-9 -> Mixed, incl. Dof domain, zinc finger, and Adaptor protein Cbl, N-terminal domain superfamily
LOC107772934, LOC107773358, LOC107781974, LOC107790736, NtWRKY-9 -> Mixed, incl. Adaptor protein Cbl, N-terminal domain superfamily, and Dof domain, zinc finger
LOC107763035, LOC107774411, LOC107776849, LOC107817136, LOC107817689 -> Mixed, incl. Regulation of vegetative phase change, and Glycosyltransferase 61
LOC107780846, LOC107789066, LOC107794312, LOC107795778, LOC107796507, LOC107804436, LOC107816863 -> NYN/PIN ribonuclease, YacP-like, and cysteine-tRNA ligase activity
LOC107763756, LOC107778094, LOC107788265, LOC107790291, LOC107817147 -> Mixed, incl. D-mannose binding lectin, and AtC3H46-like, RNA recognition motif
LOC107758915, LOC107761186, LOC107764598, LOC107768585, LOC107769794, LOC107770116, LOC107770884, LOC107771329, LOC107772821, LOC107774436, LOC107774963, LOC107775635, LOC107778880, LOC107780011, LOC107782441, LOC107782415, LOC107785195, LOC107789038, LOC107791320, LOC107794136, LOC107794721, LOC107796132, LOC107796474, LOC107801278, LOC107801257, LOC107801792, LOC107802631, LOC107807021, LOC107807005, LOC107811027, LOC107812231, LOC107812400, LOC107813099, LOC107819237, LOC107821927, LOC107822406, LOC107822441, LOC107823866, LOC107823904, LOC107823960, LOC107824012, LOC107825211, LOC107825372, LOC107826333, LOC107827077, LOC107832282, LOC107832754 -> Mostly uncharacterized, incl. Multicellular organism growth, and Regulation of shoot apical meristem development
LOC107758915, LOC107761186, LOC107764598, LOC107768585, LOC107770116, LOC107770884, LOC107771329, LOC107772821, LOC107775635, LOC107778880, LOC107780011, LOC107785195, LOC107789038, LOC107791320, LOC107794136, LOC107794721, LOC107796132, LOC107796474, LOC107801278, LOC107801257, LOC107801792, LOC107802631, LOC107807021, LOC107807005, LOC107811027, LOC107812231, LOC107812400, LOC107813099, LOC107822441, LOC107823866, LOC107823904, LOC107823960, LOC107824012, LOC107825211, LOC107825372, LOC107826333, LOC107832282, LOC107832754 -> Mostly uncharacterized, incl. Multicellular organism growth, and Armadillo repeat-containing domain
LOC107758915, LOC107764598, LOC107768585, LOC107770884, LOC107771329, LOC107772821, LOC107775635, LOC107780011, LOC107785195, LOC107789038, LOC107791320, LOC107794136, LOC107794721, LOC107796132, LOC107801278, LOC107801257, LOC107802631, LOC107807021, LOC107811027, LOC107812400, LOC107822441, LOC107823866, LOC107823904, LOC107823960, LOC107825211, LOC107832282, LOC107832754 -> Mixed, incl. Multicellular organism growth, and Armadillo repeat-containing domain
LOC107758915, LOC107768585, LOC107770884, LOC107771329, LOC107775635, LOC107780011, LOC107789038, LOC107791320, LOC107794721, LOC107801278, LOC107807021, LOC107812400, LOC107822441, LOC107825211 -> Mixed, incl. Armadillo repeat-containing domain, and Multicellular organism growth
LOC107770884, LOC107771329, LOC107775635, LOC107791320, LOC107807021 -> Mixed, incl. Regulation of exocyst localization, and Ceramidase activity
LOC107758915, LOC107768585, LOC107780011, LOC107789038, LOC107825211 -> Mixed, incl. Armadillo repeat-containing domain, and Multicellular organism growth
LOC107764598, LOC107772821, LOC107785195, LOC107794136, LOC107796132, LOC107801257, LOC107802631, LOC107811027, LOC107823866, LOC107823904, LOC107823960, LOC107832282, LOC107832754 -> Mixed, incl. Multicellular organism growth, and C2H2-type zinc-finger protein AZF1/2/3-like
LOC107772821, LOC107794136, LOC107802631, LOC107823904, LOC107832754 -> Mixed, incl. C2H2-type zinc-finger protein AZF1/2/3-like, and Multicellular organism growth
LOC107785195, LOC107796132, LOC107801257, LOC107811027, LOC107832282 -> Multicellular organism growth, and Methyltransferase domain
LOC107761186, LOC107770116, LOC107778880, LOC107796474, LOC107801792, LOC107807005, LOC107812231, LOC107813099, LOC107824012, LOC107825372, LOC107826333 -> Mixed, incl. FCS-Like Zinc finger 12/13/14, and NT-type C2 domain
LOC107770116, LOC107807005, LOC107812231, LOC107813099, LOC107824012, LOC107826333 -> Mixed, incl. FCS-Like Zinc finger 12/13/14, and NT-type C2 domain
LOC107769794, LOC107774436, LOC107782441, LOC107782415, LOC107819237 -> Mixed, incl. C2H2-type zinc-finger protein AZF1/2/3-like, and Multicellular organism growth
LOC107769129, LOC107774229, LOC107785173, LOC107785839, LOC107787321, LOC107792880, LOC107794357, LOC107804388, LOC107818225, LOC107830112 -> Mixed, incl. EGF domain, unclasssified subfamily, and Mitochondria-nucleus signaling pathway
LOC107769129, LOC107774229, LOC107785173, LOC107792880, LOC107794357 -> Mixed, incl. Cold-regulated protein 27/28, and Bromodomain, conserved site
LOC107760309, LOC107767469, LOC107769099, LOC107776550, LOC107779133, LOC107779341, LOC107785840, LOC107786379, LOC107786865, LOC107788154, LOC107794018, LOC107801353, LOC107802575, LOC107804370, LOC107806176, LOC107807166, LOC107811052, LOC107812328, LOC107812648, LOC107814379, LOC107814683, LOC107815563, LOC107820167, LOC107824251, LOC107825967, LOC107826570, LOC107830365 -> Mostly uncharacterized, incl. B3 domain-containing transcription factor LEC2-like, and Gibberellic acid homeostasis
LOC107760309, LOC107767469, LOC107769099, LOC107779133, LOC107786379, LOC107786865, LOC107788154, LOC107794018, LOC107801353, LOC107802575, LOC107804370, LOC107806176, LOC107807166, LOC107811052, LOC107812648, LOC107814683, LOC107815563, LOC107820167, LOC107824251, LOC107825967, LOC107830365 -> Mixed, incl. B3 domain-containing transcription factor LEC2-like, and Calmodulin-binding
LOC107760309, LOC107786379, LOC107786865, LOC107801353, LOC107804370, LOC107806176, LOC107811052, LOC107814683, LOC107815563, LOC107825967, LOC107830365 -> Mixed, incl. B3 domain-containing transcription factor LEC2-like, and Small hydrophilic plant seed protein, conserved site
LOC107760309, LOC107801353, LOC107811052, LOC107814683, LOC107825967 -> Small hydrophilic plant seed protein, conserved site, and B3 domain-containing transcription factor LEC2-like
LOC107767469, LOC107769099, LOC107779133, LOC107794018, LOC107802575, LOC107807166 -> Mixed, incl. Calmodulin-binding, and Carbohydrate-binding X8 domain-containing protein, plant
LOC107776550, LOC107779341, LOC107785840, LOC107812328, LOC107814379, LOC107826570 -> Gibberellic acid homeostasis, and EamA-like transporter family
